Fatty acid beta-oxidation in Polaribacter porphyrae

Class: Lipid metabolism. Proteins placed by automatic annotation (unreviewed entries).

Member: 3-hydroxyacyl-CoA dehydrogenase (EC 1.1.1.35). Genes: BTO18_07765 (A0A2S7WNA8)
  a (3S)-3-hydroxyacyl-CoA + NAD(+) = a 3-oxoacyl-CoA + NADH + H(+) [RHEA:22432]
